External stimuli response > pathogen > pattern-triggered immunity (PTI) network > bacterial elicitor response > protein kinase (BSK1)
Lotus japonicus, MapMan bin assignment (MapMan store resource 543)

Identifier: 26.9.1.1.2
Parent bin: External stimuli response > pathogen > pattern-triggered immunity (PTI) network > bacterial elicitor response

Genes assigned to this bin (2):
- lotjagi1g1v0002100
- lotjagi1g1v0434500
